L-lysine biosynthesis via DAP pathway in Helicobacter enhydrae

Class: Amino-acid biosynthesis. Proteins placed by automatic annotation (unreviewed entries).

Sub-pathway: (S)-tetrahydrodipicolinate from L-aspartate
Step 1 of 4: aspartate kinase (EC 2.7.2.4). Genes: BBW65_06855 (A0A1B1U713)
  L-aspartate + ATP = 4-phospho-L-aspartate + ADP [RHEA:23776]
Step 2 of 4: aspartate-semialdehyde dehydrogenase (EC 1.2.1.11). Genes: asd (BBW65_06100, A0A1B1U6S1)
  L-aspartate 4-semialdehyde + phosphate + NADP(+) = 4-phospho-L-aspartate + NADPH + H(+) [RHEA:24284]
Step 3 of 4: 4-hydroxy-tetrahydrodipicolinate synthase (EC 4.3.3.7). Genes: dapA (BBW65_03705, A0A1B1U5C8)
  L-aspartate 4-semialdehyde + pyruvate = (2S,4S)-4-hydroxy-2,3,4,5-tetrahydrodipicolinate + H2O + H(+) [RHEA:34171]
Step 4 of 4: 4-hydroxy-tetrahydrodipicolinate reductase (EC 1.17.1.8). Genes: dapB (BBW65_04355, A0A1B1U5K5)
  (S)-2,3,4,5-tetrahydrodipicolinate + NAD(+) + H2O = (2S,4S)-4-hydroxy-2,3,4,5-tetrahydrodipicolinate + NADH + H(+) [RHEA:35323]
  (S)-2,3,4,5-tetrahydrodipicolinate + NADP(+) + H2O = (2S,4S)-4-hydroxy-2,3,4,5-tetrahydrodipicolinate + NADPH + H(+) [RHEA:35331]

Sub-pathway: LL-2,6-diaminopimelate from (S)-tetrahydrodipicolinate (succinylase route)
Step 3 of 3: succinyl-diaminopimelate desuccinylase (EC 3.5.1.18). Genes: BBW65_02005 (A0A1B1U4G5)
  N-succinyl-(2S,6S)-2,6-diaminopimelate + H2O = (2S,6S)-2,6-diaminopimelate + succinate [RHEA:22608]

Sub-pathway: DL-2,6-diaminopimelate from LL-2,6-diaminopimelate
Step 1 of 1: diaminopimelate epimerase (EC 5.1.1.7). Genes: BBW65_00685 (A0A1B1U3X2)
  (2S,6S)-2,6-diaminopimelate = meso-2,6-diaminopimelate [RHEA:15393]

Sub-pathway: L-lysine from DL-2,6-diaminopimelate
Step 1 of 1: diaminopimelate decarboxylase (EC 4.1.1.20). Genes: lysA (BBW65_01565, A0A1B1U4E1)
  meso-2,6-diaminopimelate + H(+) = L-lysine + CO2 [RHEA:15101]

Not placed at a step:
Other members. Genes: BBW65_06730 (A0A1B1U741)
